Organism: Rattus norvegicus (translated from human by orthology)
Modification: phosphorylation
Evidence: text mining, prediction, high-throughput screens or automatic expansion of pathway diagrams; not curated as such by hand; the effect may be indirect

Proteins and sites reported downstream:
Bad: Ser137 [REACH; PMID 17878356]
Plcg1: Tyr783 [Sparser; PMID 21760611]
Stat3: Tyr705 [REACH; PMID 30127519]

Upstream protein: A6I127